Receptor: Pag.B05G002651.1.v3.1
Organism: Populus alba x Populus glandulosa

Ligands in cell-cell communication lists:
Pag.A02G001893.2.v3.1: listed by PlantPhoneDB; from orthologs
Pag.A02G001893.4.v3.1: listed by PlantPhoneDB; from orthologs